L-phenylalanine degradation in Parafrankia colletiae

Class: Amino-acid degradation. Proteins placed by automatic annotation (unreviewed entries).

Other members. Genes: CC117_31465 (A0A1S1PWT4), CC117_25940 (A0A1S1QDA0)
